Glycosylphosphatidylinositol-anchor biosynthesis in Ophiophagus hannah

Class: Glycolipid biosynthesis. Proteins placed by automatic annotation (unreviewed entries).

Member: phosphatidylinositol N-acetylglucosaminyltransferase (EC 2.4.1.198). Genes: PIGA (L345_12442, V8NI90)
  a 1,2-diacyl-sn-glycero-3-phospho-(1D-myo-inositol) + UDP-N-acetyl-alpha-D-glucosamine = a 6-(N-acetyl-alpha-D-glucosaminyl)-1-(1,2-diacyl-sn-glycero-3-phospho)-1D-myo-inositol + UDP + H(+) [RHEA:14789]
Other members. Genes: L345_17562 (V8N499), PIGC (L345_16864, V8N5M9), Pigs (L345_16762, V8N5Z8), PIGM (L345_15408, V8NA80), L345_13271 (V8NGB9), Pigx (L345_11608, V8NLT3), PIGH (L345_10195, V8NQV4), PIGN (L345_08487, V8NTY3), PIGF (L345_06635, V8P169), PIGK (L345_04077, V8P8B4), Pigp (L345_00712, V8PGH2), Arid1a (L345_00175, V8PJ12)
